Monobactam biosynthesis - Salinimicrobium sp. 3283s
KEGG pathway sazs00261
Organism: Salinimicrobium sp. 3283s (Prokaryotes > Bacteria > Bacteroidota > Salinimicrobium)
The steps and any description are KEGG's general ones. This genome's genes are matched to them by orthology.
Only part of this genome's gene assignments is listed here.
Class: Metabolism > Biosynthesis of other secondary metabolites

[Reactions]
- L-Aspartate => 4-Phospho-L-aspartate. ATP + L-Aspartate <=> ADP + 4-Phospho-L-aspartate (R00480, EC 2.7.2.4). Catalysed by aspartate kinase: VS868_15665.
- Sulfate => Adenylyl sulfate. ATP + Sulfate <=> Diphosphate + Adenylyl sulfate (R00529, EC 2.7.7.4). Catalysed by sulfate adenylyltransferase subunit 1: VS868_14005; sulfate adenylyltransferase subunit 2: cysD (VS868_13995).
- Pyruvate + L-Aspartate 4-semialdehyde => (2S,4S)-4-Hydroxy-2,3,4,5-tetrahydrodipicolinate. L-Aspartate 4-semialdehyde + Pyruvate <=> (2S,4S)-4-Hydroxy-2,3,4,5-tetrahydrodipicolinate + H2O (R10147, EC 4.3.3.7). Catalysed by 4-hydroxy-tetrahydrodipicolinate synthase: dapA (VS868_16325).
- (2S,4S)-4-Hydroxy-2,3,4,5-tetrahydrodipicolinate => 2,3,4,5-Tetrahydrodipicolinate. 2,3,4,5-Tetrahydrodipicolinate + NAD+ + H2O <=> (2S,4S)-4-Hydroxy-2,3,4,5-tetrahydrodipicolinate + NADH + H+ (R04198, EC 1.17.1.8). Catalysed by 4-hydroxy-tetrahydrodipicolinate reductase: dapB (VS868_00405).
- (2S,4S)-4-Hydroxy-2,3,4,5-tetrahydrodipicolinate => 2,3,4,5-Tetrahydrodipicolinate. 2,3,4,5-Tetrahydrodipicolinate + NADP+ + H2O <=> (2S,4S)-4-Hydroxy-2,3,4,5-tetrahydrodipicolinate + NADPH + H+ (R04199, EC 1.17.1.8). Catalysed by 4-hydroxy-tetrahydrodipicolinate reductase: dapB.

[Other genes on the map]
- VS868_07805: aspartate-semialdehyde dehydrogenase [K00133; EC 1.2.1.11]
